A KEGG organism pathway
Organism: Thiocapsa sp. M50B4 (Prokaryotes > Bacteria > other Gammaproteobacteria > Thiocapsa)
Projected from a reference pathway through KEGG orthologs, so not all of it need apply to this organism.

Reaction sequence 1:
1. D-Glyceraldehyde 3-phosphate + Pyruvate <=> 1-Deoxy-D-xylulose 5-phosphate. Pyruvate + D-Glyceraldehyde 3-phosphate <=> 1-Deoxy-D-xylulose 5-phosphate + CO2 (R05636, EC 2.2.1.7). Catalysed by 1-deoxy-D-xylulose-5-phosphate synthase: dxs (KFB96_08950).
2. 1-Deoxy-D-xylulose 5-phosphate => 2-C-Methyl-D-erythritol 4-phosphate. 2-C-Methyl-D-erythritol 4-phosphate + NADP+ <=> 1-Deoxy-D-xylulose 5-phosphate + NADPH + H+ (R05688, EC 1.1.1.267). Catalysed by 1-deoxy-D-xylulose-5-phosphate reductoisomerase: ispC (KFB96_05225).
3. 2-C-Methyl-D-erythritol 4-phosphate => 4-(Cytidine 5'-diphospho)-2-C-methyl-D-erythritol. 2-C-Methyl-D-erythritol 4-phosphate + CTP <=> 4-(Cytidine 5'-diphospho)-2-C-methyl-D-erythritol + Diphosphate (R05633, EC 2.7.7.60). Catalysed by 2-C-methyl-D-erythritol 4-phosphate cytidylyltransferase: ispD (KFB96_23665).
4. 4-(Cytidine 5'-diphospho)-2-C-methyl-D-erythritol => 2-Phospho-4-(cytidine 5'-diphospho)-2-C-methyl-D-erythritol. 4-(Cytidine 5'-diphospho)-2-C-methyl-D-erythritol + ATP <=> 2-Phospho-4-(cytidine 5'-diphospho)-2-C-methyl-D-erythritol + ADP (R05634, EC 2.7.1.148). Catalysed by 4-diphosphocytidyl-2-C-methyl-D-erythritol kinase: ispE (KFB96_09930).
5. 2-Phospho-4-(cytidine 5'-diphospho)-2-C-methyl-D-erythritol => 2-C-Methyl-D-erythritol 2,4-cyclodiphosphate. 2-Phospho-4-(cytidine 5'-diphospho)-2-C-methyl-D-erythritol <=> 2-C-Methyl-D-erythritol 2,4-cyclodiphosphate + CMP (R05637, EC 4.6.1.12). Catalysed by 2-C-methyl-D-erythritol 2,4-cyclodiphosphate synthase: ispF (KFB96_23670).
6. 2-C-Methyl-D-erythritol 2,4-cyclodiphosphate => 1-Hydroxy-2-methyl-2-butenyl 4-diphosphate. 2-C-Methyl-D-erythritol 2,4-cyclodiphosphate + 2 Reduced ferredoxin <=> 1-Hydroxy-2-methyl-2-butenyl 4-diphosphate + H2O + 2 Oxidized ferredoxin (R08689, EC 1.17.7.1). Catalysed by (E)-4-hydroxy-3-methylbut-2-enyl-diphosphate synthase: ispG (KFB96_07460). Alternatively: 1-Hydroxy-2-methyl-2-butenyl 4-diphosphate + H2O + Oxidized flavodoxin <=> 2-C-Methyl-D-erythritol 2,4-cyclodiphosphate + Reduced flavodoxin (R10859, EC 1.17.7.3). Catalysed by (E)-4-hydroxy-3-methylbut-2-enyl-diphosphate synthase: ispG.
7. 1-Hydroxy-2-methyl-2-butenyl 4-diphosphate => Isopentenyl diphosphate. 1-Hydroxy-2-methyl-2-butenyl 4-diphosphate + 2 Reduced ferredoxin + 2 H+ <=> Isopentenyl diphosphate + 2 Oxidized ferredoxin + H2O (R05884, EC 1.17.7.4). Catalysed by 4-hydroxy-3-methylbut-2-en-1-yl diphosphate reductase: ispH (KFB96_07980).
8. Isopentenyl diphosphate <=> Dimethylallyl diphosphate (R01123, EC 5.3.3.2). Catalysed by isopentenyl-diphosphate Delta-isomerase: idi (KFB96_13030).

Reaction sequence 2:
1. Dimethylallyl diphosphate + Isopentenyl diphosphate => Geranyl diphosphate. Dimethylallyl diphosphate + Isopentenyl diphosphate <=> Diphosphate + Geranyl diphosphate (R01658, EC 2.5.1.1). Catalysed by geranylgeranyl diphosphate synthase, type II: KFB96_13115.
2. Geranyl diphosphate + Isopentenyl diphosphate => trans,trans-Farnesyl diphosphate. Geranyl diphosphate + Isopentenyl diphosphate <=> Diphosphate + trans,trans-Farnesyl diphosphate (R02003, EC 2.5.1.10). Catalysed by geranylgeranyl diphosphate synthase, type II: KFB96_13115.
3. trans,trans-Farnesyl diphosphate + Isopentenyl diphosphate => Geranylgeranyl diphosphate. trans,trans-Farnesyl diphosphate + Isopentenyl diphosphate <=> Diphosphate + Geranylgeranyl diphosphate (R02061, EC 2.5.1.29). Catalysed by geranylgeranyl diphosphate synthase, type II: KFB96_13115.

Further reactions:
* Acetyl-CoA <=> Acetoacetyl-CoA. 2 Acetyl-CoA <=> CoA + Acetoacetyl-CoA (R00238, EC 2.3.1.9). Catalysed by acetyl-CoA C-acetyltransferase: KFB96_18375.
* trans-Anhydromevalonate 5-phosphate => Isopentenyl phosphate. trans-Anhydromevalonate 5-phosphate <=> Isopentenyl phosphate + CO2 (R12895, EC 4.1.1.126). Catalysed by flavin prenyltransferase: KFB96_23760.
* 1-Hydroxy-2-methyl-2-butenyl 4-diphosphate => Dimethylallyl diphosphate. Dimethylallyl diphosphate + 2 Oxidized ferredoxin + H2O <=> 1-Hydroxy-2-methyl-2-butenyl 4-diphosphate + 2 Reduced ferredoxin + 2 H+ (R08210, EC 1.17.7.4). Catalysed by 4-hydroxy-3-methylbut-2-en-1-yl diphosphate reductase: ispH.
* trans,trans-Farnesyl diphosphate => di-trans,poly-cis-Undecaprenyl diphosphate. trans,trans-Farnesyl diphosphate + 8 Isopentenyl diphosphate <=> di-trans,poly-cis-Undecaprenyl diphosphate + 8 Diphosphate (R06447, EC 2.5.1.31). Catalysed by undecaprenyl diphosphate synthase: uppS (KFB96_05235).
* trans,trans-Farnesyl diphosphate => all-trans-Octaprenyl diphosphate. trans,trans-Farnesyl diphosphate + 5 Isopentenyl diphosphate <=> all-trans-Octaprenyl diphosphate + 5 Diphosphate (R09248, EC 2.5.1.90). Catalysed by octaprenyl-diphosphate synthase: KFB96_12080.
* Geranylgeranyl diphosphate => Phytyl diphosphate. Geranylgeranyl diphosphate + 3 H+ + 3 NADPH <=> Phytyl diphosphate + 3 NADP+ (R02063, EC 1.3.1.83). Catalysed by geranylgeranyl diphosphate/geranylgeranyl-bacteriochlorophyllide a reductase: KFB96_13295.

Compounds on the reference map, across all species:
Pyruvate; Acetyl-CoA; D-Glyceraldehyde 3-phosphate; Isopentenyl diphosphate; Dimethylallyl diphosphate; Acetoacetyl-CoA; Geranyl diphosphate; Geranylgeranyl diphosphate; (S)-3-Hydroxy-3-methylglutaryl-CoA; (R)-Mevalonate; trans,trans-Farnesyl diphosphate; (R)-5-Phosphomevalonate; (2E,6E)-Farnesol; (R)-5-Diphosphomevalonate; all-trans-Hexaprenyl diphosphate; cis-1,4-Polyisoprene; 2-trans,6-trans-Farnesal; all-trans-Nonaprenyl diphosphate; all-trans-Octaprenyl diphosphate; all-trans-Heptaprenyl diphosphate; Protein C-terminal S-farnesyl-L-cysteine; di-trans,poly-cis-Undecaprenyl diphosphate; Protein C-terminal S-farnesyl-L-cysteine methyl ester; Phytyl diphosphate; ditrans,polycis-Polyprenyl diphosphate; Polyprenol; 2-C-Methyl-D-erythritol 4-phosphate; 4-(Cytidine 5'-diphospho)-2-C-methyl-D-erythritol; 2-Phospho-4-(cytidine 5'-diphospho)-2-C-methyl-D-erythritol; 1-Deoxy-D-xylulose 5-phosphate; 2-C-Methyl-D-erythritol 2,4-cyclodiphosphate; 1-Hydroxy-2-methyl-2-butenyl 4-diphosphate; Isoprene; 2-cis,6-trans-Farnesyl diphosphate; all-trans-Decaprenyl diphosphate; trans,octacis-Decaprenyl diphosphate; Farnesylcysteine; 2-cis,6-cis-Farnesyl diphosphate; tritrans,heptacis-Undecaprenyl diphosphate; trans,polycis-Polyprenyl diphosphate; S-Farnesyl protein; trans,trans-Farnesyl phosphate; Isopentenyl phosphate; (R)-Mevalonate 3-phosphate; (R)-Mevalonate 3,5-bisphosphate; trans-Anhydromevalonate 5-phosphate

The pathway described above: Terpenoid backbone biosynthesis - Thiocapsa sp. M50B4
KEGG pathway thim00900
Class: Metabolism > Metabolism of terpenoids and polyketides

Terpenoids, also known as isoprenoids, are a large class of natural products consisting of isoprene (C5) units. There are two biosynthetic pathways, the mevalonate pathway and the non-mevalonate pathway or the MEP/DOXP pathway, for the terpenoid building blocks: isopentenyl diphosphate (IPP) and dimethylallyl diphosphate (DMAPP). The action of prenyltransferases then generates higher-order building blocks: geranyl diphosphate (GPP), farsenyl diphosphate (FPP), and geranylgeranyl diphosphate (GGPP), which are the precursors of monoterpenoids (C10), sesquiterpenoids (C15), and diterpenoids (C20), respectively. Condensation of these building blocks gives rise to the precursors of sterols (C30) and carotenoids (C40). The MEP/DOXP pathway is absent in higher animals and fungi, but in green plants the MEP/DOXP and mevalonate pathways co-exist in separate cellular compartments. The MEP/DOXP pathway, operating in the plastids, is responsible for the formation of essential oil monoterpenes and linalyl acetate, some sesquiterpenes, diterpenes, and carotenoids and phytol. The mevalonate pathway, operating in the cytosol, gives rise to triterpenes, sterols, and most sesquiterpenes.

Modules complete in this genome:
* C10-C20 isoprenoid biosynthesis, bacteria (M00364)
* C5 isoprenoid biosynthesis, non-mevalonate pathway (M00096)

Related pathways:
* Glycolysis / Gluconeogenesis; Ubiquinone and other terpenoid-quinone biosynthesis; Cysteine and methionine metabolism; Carotenoid biosynthesis
